A KEGG organism pathway
Organism: Aurantiacibacter atlanticus (Prokaryotes > Bacteria > Alphaproteobacteria > Aurantiacibacter)
Genes are placed on KEGG's reference pathway by orthology. The organism may not use every step.

[Reaction sequence 1]
1. D-Glucose 1-phosphate => dTDP-glucose. dTTP + D-Glucose 1-phosphate <=> Diphosphate + dTDP-glucose (R02328, EC 2.7.7.24). Catalysed by glucose-1-phosphate thymidylyltransferase: CP97_01365.
2. dTDP-glucose => dTDP-4-oxo-6-deoxy-D-glucose. dTDP-glucose <=> dTDP-4-oxo-6-deoxy-D-glucose + H2O (R06513, EC 4.2.1.46). Catalysed by dTDP-glucose 4,6-dehydratase: CP97_01380.
3. dTDP-4-oxo-6-deoxy-D-glucose <=> dTDP-4-dehydro-beta-L-rhamnose (R06514, EC 5.1.3.13). Catalysed by dTDP-4-dehydrorhamnose 3,5-epimerase: CP97_01370.
4. dTDP-4-dehydro-beta-L-rhamnose => dTDP-L-rhamnose. dTDP-L-rhamnose + NADP+ <=> dTDP-4-dehydro-beta-L-rhamnose + NADPH + H+ (R02777, EC 1.1.1.133). Catalysed by dTDP-4-dehydrorhamnose reductase: CP97_01375.

[Further reactions]
  D-Glucose 1-phosphate <=> D-Glucose 6-phosphate (R08639, EC 5.4.2.2). Catalysed by phosphoglucomutase: CP97_05740.
  D-Glucose 6-phosphate <=> 1D-myo-Inositol 3-phosphate (R07324, EC 5.5.1.4). Catalysed by myo-inositol-1-phosphate synthase: CP97_03770.
  1D-myo-Inositol 3-phosphate => myo-Inositol. 1D-myo-Inositol 3-phosphate + H2O <=> myo-Inositol + Orthophosphate (R01187, EC 3.1.3.25). Catalysed by myo-inositol-1(or 4)-monophosphatase: CP97_02460, CP97_08290.
  D-Glucose => D-Glucose 6-phosphate. ATP + D-Glucose <=> ADP + D-Glucose 6-phosphate (R00299, EC 2.7.1.2). Catalysed by glucokinase: CP97_04945.

The pathway described above: Streptomycin biosynthesis - Aurantiacibacter atlanticus
KEGG pathway ery00521
Class: Metabolism > Biosynthesis of other secondary metabolites

[Modules complete in this genome]
  dTDP-L-Rha biosynthesis, Glc-1P => dTDP-L-Rha (M00793)
